Butanoate metabolism - Candidatus Thioglobus autotrophicus
KEGG pathway tho00650
Organism: Candidatus Thioglobus autotrophicus (Prokaryotes > Bacteria > other Gammaproteobacteria > Thioglobus)
Derived from the reference map by orthology, which does not show that the pathway is active here.
Class: Metabolism > Carbohydrate metabolism

Reactions
* Succinate <=> Fumarate. Quinone + Succinate <=> Hydroquinone + Fumarate (R02164, EC 1.3.5.1). Catalysed by succinate dehydrogenase flavoprotein subunit: sdhA (SP60_05960); succinate dehydrogenase iron-sulfur subunit: SP60_05965; succinate dehydrogenase cytochrome b subunit: SP60_05955.
* Pyruvate => (S)-2-Acetolactate. (S)-2-Acetolactate + CO2 <=> 2 Pyruvate (R00226, EC 2.2.1.6). Catalysed by acetolactate synthase I/II/III large subunit: SP60_00515, SP60_06980; acetolactate synthase I/III small subunit: SP60_00510.
* Glutaconyl-1-CoA => Crotonoyl-CoA. Glutaconyl-1-CoA <=> Crotonoyl-CoA + CO2 (R03028, EC 1.3.8.6, 7.2.4.5). Catalysed by carboxybiotin decarboxylase: SP60_01745.

Compounds on the reference map, across all species
Pyruvate; Acetyl-CoA; L-Glutamate; 2-Oxoglutarate; Succinate; Succinyl-CoA; Fumarate; Methanol; Butanoyl-CoA; Acetoacetate; Acetone; Succinate semialdehyde; Butanoic acid; Acetoacetyl-CoA; 4-Aminobutanoate; (S)-3-Hydroxy-3-methylglutaryl-CoA; (R)-Malate; Diacetyl; (R)-Acetoin; Crotonoyl-CoA; 4-Hydroxybutanoic acid; (R)-3-Hydroxybutanoate; (S)-3-Hydroxybutanoyl-CoA; Maleic acid; Butanal; (S)-Acetoin; Propan-2-ol; Vinylacetyl-CoA; Glutaconyl-1-CoA; Butanoylphosphate; 2-Hydroxyglutarate; (R,R)-Butane-2,3-diol; (S,S)-Butane-2,3-diol; 2-Hydroxyglutaryl-CoA; (R)-3-Hydroxybutanoyl-CoA; (R)-3-((R)-3-Hydroxybutanoyloxy)butanoate; (S)-2-Acetolactate; 1-Butanol; Poly-beta-hydroxybutyrate; 3-Butynoate; 3-Butyn-1-al; 3-Butyn-1-ol; 4-Hydroxybutyryl-CoA; Methyl acetate; meso-2,3-Butanediol; Propane; Butane

Related pathways
* Glycolysis / Gluconeogenesis; Citrate cycle (TCA cycle); Alanine, aspartate and glutamate metabolism; Arginine and proline metabolism; Pyruvate metabolism; Vitamin B6 metabolism
